One subsystem of AGORA2 Paeniclostridium sordellii R30684, a genome-scale metabolic model of Paeniclostridium sordellii R30684, version 2.01: 37 reactions and 23 genes.
Reactions are grouped by the subsystem they have in other AGORA2 strains.

1. CDP-glycerol polyglycerophosphate glycerophosphotransferase
   N-Acetyl-beta-D-mannosaminyl-1,4-N-acetyl-D- glucosaminyldiphosphoundecaprenol + 45 CDPglycerol ⇌ 45 CMP + 45 H+ + Prenol-45n teichoic acid  (cytoplasm)
   MetaNetX MNXR28650

2. D-alanine-polyphosphoribitol ligase
   45 D-alanine + 45 ATP + Prenol-45n teichoic acid → 45 AMP + 45 H2O + 45 Diphosphate + Prenol-45n teichoic acid-alanine substituted  (cytoplasm)
   Genes: Paeniclostridium_sordellii_R30684__.RAST.CDS.1747 and Paeniclostridium_sordellii_R30684__.RAST.CDS.1746 and Paeniclostridium_sordellii_R30684__.RAST.CDS.1749 and Paeniclostridium_sordellii_R30684__.RAST.CDS.1745
   MetaNetX MNXR28649

3. Teichoic acid D-alanine substituted export
   Peptidoglycan polymer (n-1 subunits) + Prenol-45n teichoic acid-alanine substituted ⇌ glycerol teichoic acid (n=45), linked, D-ala substituted + Undecaprenyl phosphate  (cytoplasm)
   MetaNetX MNXR28654

4. UDP-N-acetylglucosamine:undecaprenylphosphate N-acetylglucosamine -1-phosphate transferase, EC 2.7.8.33
   UDP-N-acetyl-alpha-D-glucosamine(2-) + Undecaprenyl phosphate → UMP + Undecaprenyl diphospho N-acetyl-glucosamine  (cytoplasm)
   MetaNetX MNXR81467

5. Minor teichoic acid synthesis (n=30)
   H2O + 30 UDP-N-acetyl-D-galactosamine(2-) + 30 UDPglucose ⇌ minor teichoic acid (acetylgalactosamine glucose phosphate, n=30) + 30 UDP + 30 UMP  (cytoplasm)
   MetaNetX MNXR84311

6. teichuronic acid n=45 unlinked GalNAc-GlcA repeated
   45 UDP-N-acetyl-D-galactosamine(2-) + 45 UDP-D-glucuronate ⇌ 45 H+ + teichuronic acid (GlcA + GalNac, 45 repeating unit) + 45 UDP + 45 UMP  (cytoplasm)
   Genes: unknown gene and Paeniclostridium_sordellii_R30684__.RAST.CDS.2522 and unknown genes
   MetaNetX MNXR67395

7. phospho-N-acetylmuramoyl-pentapeptide-transferase (gamma-glutamate), EC 2.7.8.13
   UDP-N-acetylmuramoyl-L-alanyl-gamma-D-glutamyl-L-lysyl-D-alanyl-D-alanine + Undecaprenyl phosphate → Undecaprenyl-diphospho-N-acetylmuramoyl-L-alanyl-gamma-D-glutamyl-L-lysyl-D-alanyl-D-alanine + UMP  (cytoplasm)
   Genes: Paeniclostridium_sordellii_R30684__.RAST.CDS.2465
   MetaNetX MNXR55822

8. UDP-N-acetylglucosamine-N-acetylmuramyl-(pentapeptide)pyrophosphoryl-undecaprenol N-acetylglucosamine transferase, EC 2.4.1.227
   Undecaprenyl-diphospho-N-acetylmuramoyl-L-alanyl-gamma-D-glutamyl-L-lysyl-D-alanyl-D-alanine + UDP-N-acetyl-alpha-D-glucosamine(2-) → H+ + Undecaprenyl-diphospho-N-acetylmuramoyl-(N-acetylglucosamine)-L-alanyl-gamma-D-glutamyl-L-lysyl-D-alanyl-D-alanine + UDP  (cytoplasm)
   Genes: Paeniclostridium_sordellii_R30684__.RAST.CDS.2462
   MetaNetX MNXR55984

9. phospho-N-acetylmuramoyl-pentapeptide-transferase (meso-2,6-diaminopimelate), EC 2.7.8.13
   Undecaprenyl phosphate + UDP-N-acetylmuramoyl-L-alanyl-D-glutamyl-meso-2,6-diaminopimeloyl-D-alanyl-D-alanine → Undecaprenyl-diphospho-N-acetylmuramoyl-L-alanyl-D-glutamyl-meso-2,6-diaminopimeloyl-D-alanyl-D-alanine + UMP  (cytoplasm)
   Genes: Paeniclostridium_sordellii_R30684__.RAST.CDS.2465
   MetaNetX MNXR4101

10. UDP-N-acetylglucosamine-N-acetylmuramyl-(pentapeptide)pyrophosphoryl-undecaprenol N-acetylglucosamine transferase, EC 2.4.1.227
   UDP-N-acetyl-alpha-D-glucosamine(2-) + Undecaprenyl-diphospho-N-acetylmuramoyl-L-alanyl-D-glutamyl-meso-2,6-diaminopimeloyl-D-alanyl-D-alanine → H+ + Undecaprenyl-diphospho-N-acetylmuramoyl-(N-acetylglucosamine)-L-ala-D-glu-meso-2,6-diaminopimeloyl-D-ala-D-ala + UDP  (cytoplasm)
   Genes: Paeniclostridium_sordellii_R30684__.RAST.CDS.2462
   MetaNetX MNXR55985

11. Peptidoglycan subunit synthesis
   Peptidoglycan polymer (n-1 subunits) + H+ + Undecaprenyl-diphospho-N-acetylmuramoyl-(N-acetylglucosamine)-L-ala-D-glu-meso-2,6-diaminopimeloyl-D-ala-D-ala → Peptidoglycan polymer (n subunits) + CO2 + Undecaprenyl diphosphate  (cytoplasm)
   Genes: Paeniclostridium_sordellii_R30684__.RAST.CDS.3029 or Paeniclostridium_sordellii_R30684__.RAST.CDS.987 or Paeniclostridium_sordellii_R30684__.RAST.CDS.1799
   MetaNetX MNXR67415

12. undecaprenyl-diphosphatase, EC 3.6.1.27
   H2O + Undecaprenyl diphosphate → H+ + phosphate + Undecaprenyl phosphate  (cytoplasm)
   Genes: Paeniclostridium_sordellii_R30684__.RAST.CDS.1690
   MetaNetX MNXR55989

13. Teichoic acid glucose substituted export
   Peptidoglycan polymer (n-1 subunits) + Prenol-45n teichoic acid-glucose substituted ⇌ glycerol teichoic acid (n=45), linked, glucose substituted + Undecaprenyl phosphate  (cytoplasm)
   MetaNetX MNXR28653

14. Teichoic acid unsubstituted export
   Peptidoglycan polymer (n-1 subunits) + Prenol-45n teichoic acid ⇌ glycerol teichoic acid (n=45), linked, unsubstituted + Undecaprenyl phosphate  (cytoplasm)
   MetaNetX MNXR28652

15. Polyglycerol-phosphate alpha-glucosyltransferase
   Prenol-45n teichoic acid + 45 UDPglucose ⇌ 45 H+ + Prenol-45n teichoic acid-glucose substituted + 45 UDP  (cytoplasm)
   MetaNetX MNXR80491

16. glucosamine-1-phosphate N-acetyltransferase, EC 2.3.1.157
   Acetyl-CoA + D-Glucosamine 1-phosphate → N-Acetyl-D-glucosamine 1-phosphate + CoA + H+  (cytoplasm)
   Genes: Paeniclostridium_sordellii_R30684__.RAST.CDS.3472 and Paeniclostridium_sordellii_R30684__.RAST.CDS.3472
   MetaNetX MNXR2417

17. 3-hydroxybutyryl-CoA dehydrogenase, EC 1.1.1.157
   3-hydroxyadipyl-CoA + NAD+ → 2 H+ + NADH + 3-Oxoadipyl-CoA  (cytoplasm)

18. Hexadecanoyl(palmitoyl)-glycerol-3-phosphate O-acyltransferase
   Glycerol 3-phosphate + fa6coa,Iso-C16:0 CoA Isohexadecanoyl-CoA ⇌ 1-hexadecanoyl-sn-glycerol 3-phosphate + CoA  (cytoplasm)
   Genes: Paeniclostridium_sordellii_R30684__.RAST.CDS.2388 and Paeniclostridium_sordellii_R30684__.RAST.CDS.2441
   MetaNetX MNXR80496

19. phosphoglucosamine mutase, EC 5.4.2.10
   D-Glucosamine 1-phosphate ⇌ D-Glucosamine 6-phosphate  (cytoplasm)
   Genes: Paeniclostridium_sordellii_R30684__.RAST.CDS.3084
   MetaNetX MNXR4183

20. Stearoyl-glycerol-3-phosphate O-acyltransferase
   Glycerol 3-phosphate + Stearoyl-CoA (n-C18:0CoA) → 1-octadecanoyl-sn-glycerol 3-phosphate + CoA  (cytoplasm)
   Genes: Paeniclostridium_sordellii_R30684__.RAST.CDS.2388 and Paeniclostridium_sordellii_R30684__.RAST.CDS.2441
   MetaNetX MNXR92341

21. Tetradecanoyl-CoA(myristoyl)-glycerol-3-phosphate O-acyltransferase
   Glycerol 3-phosphate + Tetradecanoyl-CoA (n-C14:0CoA) ⇌ 1-tetradecanoyl-sn-glycerol 3-phosphate + CoA  (cytoplasm)
   Genes: Paeniclostridium_sordellii_R30684__.RAST.CDS.2441 and Paeniclostridium_sordellii_R30684__.RAST.CDS.2388
   MetaNetX MNXR28660

22. Myristoyl-lipoteichoic acid synthesis n=24 unlinked D-alanine substituted
   24 D-alanine + 24 ATP + Myristoyllipoteichoic acid (n=24), linked, unsubstituted → 24 AMP + 24 H2O + Myristoyllipoteichoic acid (n=24), linked, D-alanine substituted + 24 Diphosphate  (cytoplasm)
   Genes: Paeniclostridium_sordellii_R30684__.RAST.CDS.1749
   MetaNetX MNXR94336

23. Palmitoyl-lipoteichoic acid synthesis n=24 unlinked D-alanine substituted
   24 D-alanine + 24 ATP + Palmitoyllipoteichoic acid (n=24), linked, unsubstituted → 24 AMP + 24 H2O + Palmitoyllipoteichoic acid (n=24), linked, D-alanine substituted + 24 Diphosphate  (cytoplasm)
   Genes: Paeniclostridium_sordellii_R30684__.RAST.CDS.1749
   MetaNetX MNXR28773

24. Stearoyl-lipoteichoic acid synthesis n=24 unlinked D-alanine substituted
   24 D-alanine + 24 ATP + Stearoyllipoteichoic acid (n=24), linked, unsubstituted → 24 AMP + 24 H2O + 24 Diphosphate + Stearoyllipoteichoic acid (n=24), linked, D-alanine substituted  (cytoplasm)
   Genes: Paeniclostridium_sordellii_R30684__.RAST.CDS.1749
   MetaNetX MNXR28775

25. Anteisopentadecanoyl-lipoteichoic acid synthesis n=24 unlinked D-alanine substituted
   Anteisopentadecanoyllipoteichoic acid (n=24), linked, unsubstituted + 24 D-alanine + 24 ATP → Anteisopentadecanoyllipoteichoic acid (n=24), linked, D-alanine substituted + 24 AMP + 24 H2O + 24 Diphosphate  (cytoplasm)
   Genes: Paeniclostridium_sordellii_R30684__.RAST.CDS.1749
   MetaNetX MNXR80543

26. Anteisoheptadecanoyl-lipoteichoic acid synthesis n=24 unlinked D-alanine substituted
   Anteisoheptadecanoyllipoteichoic acid (n=24), linked, unsubstituted + 24 D-alanine + 24 ATP → Anteisoheptadecanoyllipoteichoic acid (n=24), linked, D-alanine substituted + 24 AMP + 24 H2O + 24 Diphosphate  (cytoplasm)
   Genes: Paeniclostridium_sordellii_R30684__.RAST.CDS.1749
   MetaNetX MNXR28777

27. Isotetradecanoyl-lipoteichoic acid synthesis n=24 unlinked D-alanine substituted
   24 D-alanine + 24 ATP + Isotetradecanoyllipoteichoic acid (n=24), linked, unsubstituted → 24 AMP + 24 H2O + Isotetradecanoyllipoteichoic acid (n=24), linked, D-alanine substituted + 24 Diphosphate  (cytoplasm)
   Genes: Paeniclostridium_sordellii_R30684__.RAST.CDS.1749
   MetaNetX MNXR28778

28. Isopentadecanoyl-lipoteichoic acid synthesis n=24 unlinked D-alanine substituted
   24 D-alanine + 24 ATP + Isopentadecanoyllipoteichoic acid (n=24), linked, unsubstituted → 24 AMP + 24 H2O + Isopentadecanoyllipoteichoic acid (n=24), linked, D-alanine substituted + 24 Diphosphate  (cytoplasm)
   Genes: Paeniclostridium_sordellii_R30684__.RAST.CDS.1749
   MetaNetX MNXR28779

29. Isohexadecanoyl-lipoteichoic acid synthesis n=24 unlinked D-alanine substituted
   24 D-alanine + 24 ATP + Isohexadecanoyllipoteichoic acid (n=24), linked, unsubstituted → 24 AMP + 24 H2O + Isohexadecanoyllipoteichoic acid (n=24), linked, D-alanine substituted + 24 Diphosphate  (cytoplasm)
   Genes: Paeniclostridium_sordellii_R30684__.RAST.CDS.1749
   MetaNetX MNXR28781

30. Isoheptadecanoyl-lipoteichoic acid synthesis n=24 unlinked D-alanine substituted
   24 D-alanine + 24 ATP + Isoheptadecanoyllipoteichoic acid (n=24), linked, unsubstituted → 24 AMP + 24 H2O + Isoheptadecanoyllipoteichoic acid (n=24), linked, D-alanine substituted + 24 Diphosphate  (cytoplasm)
   Genes: Paeniclostridium_sordellii_R30684__.RAST.CDS.1749
   MetaNetX MNXR28776

31. UDP-N-acetylenolpyruvoylglucosamine reductase, EC 1.1.1.158
   H+ + NADPH + UDP-N-acetyl-3-O-(1-carboxyvinyl)-D-glucosamine → NADP+ + UDP-N-acetylmuramate  (cytoplasm)
   Genes: Paeniclostridium_sordellii_R30684__.RAST.CDS.2555
   MetaNetX MNXR55988

32. UDP-N-acetylmuramoyl-L-alanine synthetase, EC 6.3.2.8
   L-alanine + ATP + UDP-N-acetylmuramate → ADP + H+ + phosphate + UDP-N-acetylmuramoyl-L-alanine  (cytoplasm)
   Genes: Paeniclostridium_sordellii_R30684__.RAST.CDS.3475
   MetaNetX MNXR55986

33. UDP-N-acetylmuramoyl-L-alanyl-D-glutamate synthetase, EC 6.3.2.9
   ATP + D-Glutamate + UDP-N-acetylmuramoyl-L-alanine → ADP + H+ + phosphate + UDP-N-acetylmuramoyl-L-alanyl-D-glutamate  (cytoplasm)
   Genes: Paeniclostridium_sordellii_R30684__.RAST.CDS.2464
   MetaNetX MNXR5205

34. UDP-N-acetylmuramoyl-L-alanyl-D-glutamyl-meso-2,6-diaminopimelate synthetase, EC 6.3.2.13
   meso-2,6-Diaminoheptanedioate + ATP + UDP-N-acetylmuramoyl-L-alanyl-D-glutamate → ADP + H+ + phosphate + UDP-N-acetylmuramoyl-L-alanyl-D-gamma-glutamyl-meso-2,6-diaminopimelate  (cytoplasm)
   Genes: Paeniclostridium_sordellii_R30684__.RAST.CDS.2476
   MetaNetX MNXR5186

35. UDP-N-acetylmuramoyl-L-alanyl-D-glutamyl-meso-2,6-diaminopimeloyl-D-alanyl-D-alanine synthetase, EC 6.3.2.15
   D-Alanyl-D-alanine + ATP + UDP-N-acetylmuramoyl-L-alanyl-D-gamma-glutamyl-meso-2,6-diaminopimelate → ADP + H+ + phosphate + UDP-N-acetylmuramoyl-L-alanyl-D-glutamyl-meso-2,6-diaminopimeloyl-D-alanyl-D-alanine  (cytoplasm)
   MetaNetX MNXR5251

36. Undecaprenyl diphosphate synthase, EC 2.5.1.31
   Farnesyl diphosphate + 8 Isopentenyl diphosphate → 8 Diphosphate + Undecaprenyl diphosphate  (cytoplasm)
   Genes: Paeniclostridium_sordellii_R30684__.RAST.CDS.2509 or Paeniclostridium_sordellii_R30684__.RAST.CDS.2796
   MetaNetX MNXR55990

37. URFGTT, EC 2.1.1.-
   2-Octaprenyl-6-methoxy-1,4-benzoquinone + S-Adenosyl-L-methionine → 2-Octaprenyl-3-methyl-6-methoxy-1,4-benzoquinone + S-Adenosyl-L-homocysteine + H+  (cytoplasm)
   Genes: Paeniclostridium_sordellii_R30684__.RAST.CDS.1346 or Paeniclostridium_sordellii_R30684__.RAST.CDS.1863
   MetaNetX MNXR56039

Subsystem: Cell wall biosynthesis